Organism: Citrus sinensis

Inferred computationally, by protein orthology, from the curated rice pathway; names of forms and residue numbers follow that pathway's proteins.

Steps:

Step 1: a fatty acid+coenzyme A+ATP->a fatty acyl CoA+diphosphate+AMP
a fatty acid + CoA-SH + ATP → FACoA + PPi + AMP
Location: cytosol
Catalyst: Homologues of Long-chain-fatty-acid--CoA ligase (LOC_OS12G07110.1), long-chain fatty acid-CoA ligase activity (EC 6.2.1.3)
Where:
  a fatty acid = fatty acid
  CoA-SH = coenzyme A(4-)
  FACoA = fatty acyl-CoA(4-)
  Homologues of Long-chain-fatty-acid--CoA ligase (LOC_OS12G07110.1) = any of orange1.1g009160m, orange1.1g005874m

Genes (2): orange1.1g005874m, orange1.1g009160m

Name of the pathway: Acyl-CoA synthetase pathway
Plant Reactome R-CSI-1119623

Part of: Fatty acid and lipid metabolism